L-proline biosynthesis in Digitaria exilis

Class: Amino-acid biosynthesis. Proteins placed by automatic annotation (unreviewed entries).

Sub-pathway: L-glutamate 5-semialdehyde from L-glutamate
Step 2 of 2: glutamate-5-semialdehyde dehydrogenase (EC 1.2.1.41); glutamate 5-kinase (EC 2.7.2.11). Genes: HU200_026113 (A0A835EUW5), HU200_004736 (A0A835FT63)
  L-glutamate 5-semialdehyde + phosphate + NADP(+) = L-glutamyl 5-phosphate + NADPH + H(+) [RHEA:19541]
  L-glutamate + ATP = L-glutamyl 5-phosphate + ADP [RHEA:14877]

Sub-pathway: L-glutamate 5-semialdehyde from L-ornithine
Step 1 of 1: ornithine aminotransferase (EC 2.6.1.13). Genes: HU200_044195 (A0A835EEE9)
  a 2-oxocarboxylate + L-ornithine = L-glutamate 5-semialdehyde + an L-alpha-amino acid [RHEA:13877]

Sub-pathway: L-proline from L-glutamate 5-semialdehyde
Step 1 of 1: pyrroline-5-carboxylate reductase (EC 1.5.1.2). Genes: HU200_000684 (A0A835G161)
  L-proline + NADP(+) = (S)-1-pyrroline-5-carboxylate + NADPH + 2 H(+) [RHEA:14109]
